L-threonine biosynthesis in Cutaneotrichosporon oleaginosum

Class: Amino-acid biosynthesis. Proteins placed by automatic annotation (unreviewed entries).

Sub-pathway: L-threonine from L-aspartate
Step 3 of 5: homoserine dehydrogenase (EC 1.1.1.3). Genes: CC85DRAFT_264788 (A0A0J1AWX6)
  L-homoserine + NADP(+) = L-aspartate 4-semialdehyde + NADPH + H(+) [RHEA:15761]
Step 4 of 5: homoserine kinase (EC 2.7.1.39). Genes: CC85DRAFT_282852 (A0A0J0XW90)
  L-homoserine + ATP = O-phospho-L-homoserine + ADP + H(+) [RHEA:13985]

Not placed at a step:
Other members. Genes: CC85DRAFT_285914 (A0A0J0XLM8)
